Organism: Microbacterium testaceum. Proteins placed by automatic annotation (unreviewed entries).

Sub-pathway: 4-amino-2-methyl-5-diphosphomethylpyrimidine from 5-amino-1-(5-phospho-D-ribosyl)imidazole
Step 2 of 3: hydroxymethylpyrimidine kinase (EC 2.7.1.49); phosphooxymethylpyrimidine kinase (EC 2.7.4.7). Genes: MTE01_30620 (A0A4Y3QQW7)
  4-amino-5-hydroxymethyl-2-methylpyrimidine + ATP = 4-amino-2-methyl-5-(phosphooxymethyl)pyrimidine + ADP + H(+) [RHEA:23096]
  4-amino-2-methyl-5-(phosphooxymethyl)pyrimidine + ATP = 4-amino-2-methyl-5-(diphosphooxymethyl)pyrimidine + ADP [RHEA:19893]

Sub-pathway: 4-methyl-5-(2-phosphoethyl)-thiazole from 5-(2-hydroxyethyl)-4-methylthiazole
Step 1 of 1: hydroxyethylthiazole kinase (EC 2.7.1.50). Genes: thiM (MTE01_30600, A0A4Y3QPA8)
  5-(2-hydroxyethyl)-4-methylthiazole + ATP = 4-methyl-5-(2-phosphooxyethyl)-thiazole + ADP + H(+) [RHEA:24212]

Sub-pathway: thiamine phosphate from 4-amino-2-methyl-5-diphosphomethylpyrimidine and 4-methyl-5-(2-phosphoethyl)-thiazole
Step 1 of 1: thiamine phosphate synthase (EC 2.5.1.3). Genes: thiE (MTE01_30610, A0A4Y3QNU3)
  2-(2-carboxy-4-methylthiazol-5-yl)ethyl phosphate + 4-amino-2-methyl-5-(diphosphooxymethyl)pyrimidine + 2 H(+) = thiamine phosphate + CO2 + diphosphate [RHEA:47848]
  4-methyl-5-(2-phosphooxyethyl)-thiazole + 4-amino-2-methyl-5-(diphosphooxymethyl)pyrimidine + H(+) = thiamine phosphate + diphosphate [RHEA:22328]
  2-[(2R,5Z)-2-carboxy-4-methylthiazol-5(2H)-ylidene]ethyl phosphate + 4-amino-2-methyl-5-(diphosphooxymethyl)pyrimidine + 2 H(+) = thiamine phosphate + CO2 + diphosphate [RHEA:47844]

Sub-pathway: thiamine diphosphate from thiamine phosphate
Step 1 of 1: thiamine-phosphate kinase (EC 2.7.4.16). Genes: thiL (DC432_04225, A0A2T7WV47), thiL (MTE01_31120, A0A4Y3QR20)
  thiamine phosphate + ATP = thiamine diphosphate + ADP [RHEA:15913]

Pathway: thiamine diphosphate biosynthesis (cofactor biosynthesis) in Microbacterium testaceum.
